Organism: Mus musculus (translated from human by orthology)

Regulation collected from pathway and interaction resources:
Ptpn11 (Tyrosine-protein phosphatase non-receptor type 11) inhibits (majority of sources) or activates [this gene product] [Adhesome, BioGRID, CA1, CancerCellMap, Cui2007, DEPOD, DOMINO, HINT, HPRD, HPRD-phos, InnateDB, IntAct, Lit-BM-17, NCI-PID, NetPath, REACH, SIGNOR, SPIKE, Wang; PMID 10194437, 10592173, 11027663, 11278704, 11323411, 11453982, 11940581, 12855672, 14665621, 14701753, 15574420, 18577518, 20308328, 9658397, 9804835, 10788507, 8596638, 12582165, 20473329, 10068651, 11134009, 10871282, 24728074, 14982882, 9632795, 12024020, 21442024, 17145710]
Egfr (Epidermal growth factor receptor) activates [this gene product] [BEL-Large-Corpus, BioGRID, CancerCellMap, HINT, HPRD, HPRD-phos, IntAct, KEGG, Kinexus, Li2012, Lit-BM-17, NetPath, PhosphoPoint, PhosphoSite, RLIMS-P, SIGNOR, Wang, iPTMnet, phosphoELM; PMID 10648629, 11432805, 23066441, 9890893, 10913131, 21278788, 24658140, 25402006, 10734310, 10978177, 16497976, 17016520, 17389395, 18669648, 19901323, 20068231, 31980649, 10753869, 11779868, 11896055, 18271526, 19509291, 9658397, 15212693, 15231819]
Grb2 (Growth factor receptor-bound protein 2) activates [this gene product] [Adhesome, CA1, Cui2007, DOMINO, ELM, HINT, HPRD, InnateDB, IntAct, KEGG, Lit-BM-17, NetPath, SIGNOR, SPIKE, Wang; PMID 10592173, 10871282, 10913131, 11027663, 11314042, 11445578, 11960376, 19380743, 19523899, 20005866, 20936779, 22536782, 8596638, 9242692, 9804835, 12773374, 20473329, 33961781, 9890893, 21706016, 15010462, 12766170, 14685170]
Met activates [this gene product] [BEL-Large-Corpus, Cui2007, HINT, HPRD, HPRD-phos, KEGG, KEGG-MEDICUS, Kinexus, Li2012, PhosphoNetworks, PhosphoPoint, PhosphoSite, SIGNOR, SPIKE, Wang, iPTMnet, phosphoELM; PMID 10913131, 11894096, 10734310, 10978177, 16497976, 17016520, 17389395, 18669648, 19901323, 20068231, 10995442, 10753869, 11779868, 11896055, 15574420, 9890893, 15212693, 14685170]
Insr (Insulin receptor) activates [this gene product] [Adhesome, BEL-Large-Corpus, HINT, HPRD, HPRD-phos, Kinexus, Li2012, PhosphoPoint, PhosphoSite, RLIMS-P, SIGNOR, Wang, iPTMnet, phosphoELM; PMID 10734310, 10753869, 10978177, 9658397, 9890893, 16497976, 17016520, 17389395, 18669648, 20068231, 11323411, 19881549, 26929352, 34731623]
Crk activates [this gene product] [Adhesome, HPRD, Lit-BM-17, SPIKE, Sparser, Wang; PMID 10592173, 10618718, 11146548, 12138161, 19380743, 24728074, 19350053, 20619534, 16713569]
Crkl (Crk-like protein) activates [this gene product] [Adhesome, HINT, HPRD, IntAct, Lit-BM-17, Wang; PMID 10592173, 10753869, 10871282, 31585087, 23397142, 24728074, 25241761]
Shc1 (SHC-transforming protein 1) activates [this gene product] [Adhesome, HINT, HPRD, Lit-BM-17, NetPath, SPIKE, Wang; PMID 10194437, 10871282, 11707404, 12808090, 9804835, 14982882, 24728074]
Src (Proto-oncogene tyrosine-protein kinase Src) activates [this gene product] [Adhesome, HPRD, Li2012, NCI-PID, PhosphoSite, REACH, RLIMS-P, SIGNOR, Wang, iPTMnet, phosphoELM; PMID 12808090, 15574420, 12941962, 19881549, 21442024, 26706435]
Hgf (Hepatocyte growth factor) acts on [this gene product] [REACH, RLIMS-P, Sparser, Wang; PMID 16849525, 17625596, 19737390, 26706435]
Mapk1 (Mitogen-activated protein kinase 1) activates (majority of sources) or inhibits [this gene product] [Adhesome, ELM, HPRD, NetPath, PhosphoNetworks, PhosphoPoint, PhosphoSite, SIGNOR, SPIKE, Wang, iPTMnet, phosphoELM; PMID 10593929, 15379552, 26538579, 12008033]
Pik3ca (Phosphatidylinositol 4,5-bisphosphate 3-kinase catalytic subunit alpha isoform) activates [this gene product] [Adhesome, CancerCellMap, NetPath, Wang; PMID 10194437, 10592173, 11278704, 8596638]
Egf (Pro-epidermal growth factor) acts on [this gene product] [REACH, Sparser, Wang; PMID 19401591, 24662916, 26246598]
Mapk3 (Mitogen-activated protein kinase 3) activates (majority of sources) or inhibits [this gene product] [HPRD, NetPath, PhosphoPoint, PhosphoSite, SIGNOR, SPIKE, Wang, iPTMnet, phosphoELM; PMID 15379552, 12008033]
Mapk4 (Mitogen-activated protein kinase 4) acts on [this gene product] [HPRD, NetPath, PhosphoPoint, SPIKE, Wang; PMID 12008033, 9341187]
Ptpn1 (Tyrosine-protein phosphatase non-receptor type 1) inhibits [this gene product] [DEPOD, SIGNOR; PMID 21123182, 23521888]
Bmx (Cytoplasmic tyrosine-protein kinase BMX) acts on [this gene product] [PhosphoPoint, SPIKE; PMID 16186805]
Epor (Erythropoietin receptor) activates [this gene product] [HPRD, Wang; PMID 10455108]
Map3k3 (Mitogen-activated protein kinase kinase kinase 3) acts on [this gene product] [CancerCellMap, HPRD, NetPath, PhosphoPoint; PMID 12065326]
Pdgfrb (Platelet-derived growth factor receptor beta) activates [this gene product] [HPRD, PhosphoPoint, Wang, iPTMnet; PMID 14973141]
Ret (Proto-oncogene tyrosine-protein kinase receptor Ret) acts on [this gene product] [HPRD, PhosphoPoint, Wang; PMID 11360177]
Rock1 (Rho-associated protein kinase 1) activates [this gene product] [Adhesome, KEGG; PMID 12748184]
Shc3 (SHC-transforming protein 3) activates [this gene product] [HINT, Wang; PMID 15940252]
Sos1 (Son of sevenless homolog 1) activates [this gene product] [Adhesome, HPRD, Wang; PMID 11707404]
Signalling regulators without a cited paper, each activates [this gene product]: A0A0R4J0A4, Bdnf, Blk, Fgr, Fyn, Hck, Il6, Il6st, Jak1, Jak2, Kit, Kitlg, Lck, Lmo4, Lpar1, Lpar2, Lpar3, Lyn, Ngf, Ntf3, Ntf4, Ntrk1, Ntrk2, Ntrk3, Pdgfb, Pdgfd, Yes1 [Wang]; Axl, Igf1r, Pdgfra [KEGG]; Fgfr2, Fgfr3, Kdr, Shc2 [KEGG, Wang]
Signalling regulators without a cited paper, each acts on [this gene product]: Fer [PhosphoSite]
Signalling regulators without a cited paper, each inhibits [this gene product]: Fes, Muc20, Ptpn2, Rac2, Shb [Wang]
Foxp3 (Forkhead box protein P3) regulates transcription of [this gene product] [HTRIdb; PMID 20554955]
Binding partners, no direction known: C1qbp [HPRD, SPIKE; PMID 10747014, 16713569]; Frs2 [HPRD, Wang; PMID 11353842]; Grap2 [BioGRID, ELM, HINT, HPRD, IntAct, Lit-BM-17, SPIKE; PMID 9878555, 10871282, 11314042, 12773374, 10913131, 33961781, 24728074, 26186194]; Inpp5d [Adhesome, HPRD; PMID 11402314]; Lat2 [HPRD, NetPath, SPIKE, Wang; PMID 12486104]; Pik3r2 [CancerCellMap, NetPath, Wang; PMID 8596638, 9632795, 9804835]; Ptk2b [Cui2007, Wang]; Ptprj [HINT, IntAct; PMID 12475979, 19167335]; Rasa1 [Adhesome, HINT, Lit-BM-17, Wang; PMID 15574420, 24728074]

Target: Gab1
Identifier: A0A1B0GS41